Peptidoglycan biosynthesis - Acinetobacter larvae
KEGG pathway ala00550
Organism: Acinetobacter larvae (Prokaryotes > Bacteria > other Gammaproteobacteria > Acinetobacter)
The steps and any description are KEGG's general ones. This genome's genes are matched to them by orthology.
Class: Metabolism > Glycan biosynthesis and metabolism

[Reactions]
* UDP-N-acetyl-alpha-D-glucosamine => UDP-N-acetyl-3-(1-carboxyvinyl)-D-glucosamine. Phosphoenolpyruvate + UDP-N-acetyl-alpha-D-glucosamine <=> UDP-N-acetyl-3-(1-carboxyvinyl)-D-glucosamine + Orthophosphate (R00660, EC 2.5.1.7). Catalysed by UDP-N-acetylglucosamine 1-carboxyvinyltransferase: BFG52_14115.
* UDP-N-acetyl-3-(1-carboxyvinyl)-D-glucosamine => UDP-N-acetylmuramate. UDP-N-acetylmuramate + NAD+ <=> UDP-N-acetyl-3-(1-carboxyvinyl)-D-glucosamine + NADH + H+ (R03191, EC 1.3.1.98). Catalysed by UDP-N-acetylmuramate dehydrogenase: BFG52_06350.
* UDP-N-acetylmuramate => UDP-N-acetylmuramoyl-L-alanine. ATP + UDP-N-acetylmuramate + L-Alanine <=> ADP + Orthophosphate + UDP-N-acetylmuramoyl-L-alanine (R03193, EC 6.3.2.8). Catalysed by UDP-N-acetylmuramate--alanine ligase: BFG52_15755.
* UDP-N-acetylmuramoyl-L-alanine => UDP-N-acetylmuramoyl-L-alanyl-D-glutamate. ATP + UDP-N-acetylmuramoyl-L-alanine + D-Glutamate <=> ADP + Orthophosphate + UDP-N-acetylmuramoyl-L-alanyl-D-glutamate (R02783, EC 6.3.2.9). Catalysed by UDP-N-acetylmuramoylalanine--D-glutamate ligase: murD (BFG52_15205).
* UDP-N-acetylmuramoyl-L-alanyl-gamma-D-glutamyl-L-lysine + D-Alanyl-D-alanine => UDPMurNAc(oyl-L-Ala-D-gamma-Glu-L-Lys-D-Ala-D-Ala). ATP + UDP-N-acetylmuramoyl-L-alanyl-gamma-D-glutamyl-L-lysine + D-Alanyl-D-alanine <=> ADP + Orthophosphate + UDPMurNAc(oyl-L-Ala-D-gamma-Glu-L-Lys-D-Ala-D-Ala) (R04573, EC 6.3.2.10). Catalysed by UDP-N-acetylmuramoyl-tripeptide--D-alanyl-D-alanine ligase: BFG52_14550.
* UDPMurNAc(oyl-L-Ala-D-gamma-Glu-L-Lys-D-Ala-D-Ala) + di-trans,poly-cis-Undecaprenyl phosphate => MurAc(oyl-L-Ala-D-gamma-Glu-L-Lys-D-Ala-D-Ala)-diphospho-undecaprenol. UDPMurNAc(oyl-L-Ala-D-gamma-Glu-L-Lys-D-Ala-D-Ala) + di-trans,poly-cis-Undecaprenyl phosphate <=> UMP + MurAc(oyl-L-Ala-D-gamma-Glu-L-Lys-D-Ala-D-Ala)-diphospho-undecaprenol (R05629, EC 2.7.8.13). Catalysed by phospho-N-acetylmuramoyl-pentapeptide-transferase: BFG52_14545.
* MurAc(oyl-L-Ala-D-gamma-Glu-L-Lys-D-Ala-D-Ala)-diphospho-undecaprenol => Undecaprenyl-diphospho-N-acetylmuramoyl-(N-acetylglucosamine)-L-alanyl-gamma-D-glutamyl-L-lysyl-D-alanyl-D-alanine. MurAc(oyl-L-Ala-D-gamma-Glu-L-Lys-D-Ala-D-Ala)-diphospho-undecaprenol + UDP-N-acetyl-alpha-D-glucosamine <=> Undecaprenyl-diphospho-N-acetylmuramoyl-(N-acetylglucosamine)-L-alanyl-gamma-D-glutamyl-L-lysyl-D-alanyl-D-alanine + UDP (R05662, EC 2.4.1.227). Catalysed by UDP-N-acetylglucosamine--N-acetylmuramyl-(pentapeptide) pyrophosphoryl-undecaprenol N-acetylglucosamine transferase: BFG52_15760.
* UDP-N-acetylmuramoyl-L-alanyl-D-glutamate => UDP-N-acetylmuramoyl-L-alanyl-gamma-D-glutamyl-meso-2,6-diaminopimelate. ATP + UDP-N-acetylmuramoyl-L-alanyl-D-glutamate + meso-2,6-Diaminoheptanedioate <=> ADP + Orthophosphate + UDP-N-acetylmuramoyl-L-alanyl-gamma-D-glutamyl-meso-2,6-diaminopimelate (R02788, EC 6.3.2.13). Catalysed by UDP-N-acetylmuramoyl-L-alanyl-D-glutamate--2,6-diaminopimelate ligase: BFG52_14555.
* UDP-N-acetylmuramoyl-L-alanyl-gamma-D-glutamyl-meso-2,6-diaminopimelate + D-Alanyl-D-alanine => UDP-N-acetylmuramoyl-L-alanyl-D-glutamyl-6-carboxy-L-lysyl-D-alanyl-D-alanine. ATP + UDP-N-acetylmuramoyl-L-alanyl-gamma-D-glutamyl-meso-2,6-diaminopimelate + D-Alanyl-D-alanine <=> ADP + Orthophosphate + UDP-N-acetylmuramoyl-L-alanyl-D-glutamyl-6-carboxy-L-lysyl-D-alanyl-D-alanine (R04617, EC 6.3.2.10). Catalysed by UDP-N-acetylmuramoyl-tripeptide--D-alanyl-D-alanine ligase: BFG52_14550.
* UDP-N-acetylmuramoyl-L-alanyl-D-glutamyl-6-carboxy-L-lysyl-D-alanyl-D-alanine + di-trans,poly-cis-Undecaprenyl phosphate => Undecaprenyl-diphospho-N-acetylmuramoyl-L-alanyl-D-glutamyl-meso-2,6-diaminopimeloyl-D-alanyl-D-alanine. UDP-N-acetylmuramoyl-L-alanyl-D-glutamyl-6-carboxy-L-lysyl-D-alanyl-D-alanine + di-trans,poly-cis-Undecaprenyl phosphate <=> UMP + Undecaprenyl-diphospho-N-acetylmuramoyl-L-alanyl-D-glutamyl-meso-2,6-diaminopimeloyl-D-alanyl-D-alanine (R05630, EC 2.7.8.13). Catalysed by phospho-N-acetylmuramoyl-pentapeptide-transferase: BFG52_14545.
* Undecaprenyl-diphospho-N-acetylmuramoyl-L-alanyl-D-glutamyl-meso-2,6-diaminopimeloyl-D-alanyl-D-alanine => Undecaprenyl-diphospho-N-acetylmuramoyl-(N-acetylglucosamine)-L-alanyl-D-glutamyl-meso-2,6-diaminopimeloyl-D-alanyl-D-alanine. Undecaprenyl-diphospho-N-acetylmuramoyl-L-alanyl-D-glutamyl-meso-2,6-diaminopimeloyl-D-alanyl-D-alanine + UDP-N-acetyl-alpha-D-glucosamine <=> Undecaprenyl-diphospho-N-acetylmuramoyl-(N-acetylglucosamine)-L-alanyl-D-glutamyl-meso-2,6-diaminopimeloyl-D-alanyl-D-alanine + UDP (R05032, EC 2.4.1.227). Catalysed by UDP-N-acetylglucosamine--N-acetylmuramyl-(pentapeptide) pyrophosphoryl-undecaprenol N-acetylglucosamine transferase: BFG52_15760.
* UDP-N-acetyl-3-(1-carboxyvinyl)-D-glucosamine => UDP-N-acetylmuramate. UDP-N-acetylmuramate + NADP+ <=> UDP-N-acetyl-3-(1-carboxyvinyl)-D-glucosamine + NADPH + H+ (R03192, EC 1.3.1.98). Catalysed by UDP-N-acetylmuramate dehydrogenase: BFG52_06350.
* D-Alanine <=> D-Alanyl-D-alanine. ATP + 2 D-Alanine <=> ADP + Orthophosphate + D-Alanyl-D-alanine (R01150, EC 6.3.2.4). Catalysed by D-alanine-D-alanine ligase: BFG52_14370, BFG52_15750.
* trans,trans-Farnesyl diphosphate => di-trans,poly-cis-Undecaprenyl diphosphate. trans,trans-Farnesyl diphosphate + 8 Isopentenyl diphosphate <=> di-trans,poly-cis-Undecaprenyl diphosphate + 8 Diphosphate (R06447, EC 2.5.1.31). Catalysed by undecaprenyl diphosphate synthase: BFG52_10020.
* di-trans,poly-cis-Undecaprenyl diphosphate => di-trans,poly-cis-Undecaprenyl phosphate. di-trans,poly-cis-Undecaprenyl diphosphate + H2O <=> di-trans,poly-cis-Undecaprenyl phosphate + Orthophosphate (R05627, EC 3.6.1.27). Catalysed by undecaprenyl-diphosphatase: BFG52_02515; undecaprenyl-diphosphatase: BFG52_06935, BFG52_13715.

[Other genes on the map]
* BFG52_12425: monofunctional biosynthetic peptidoglycan transglycosylase [K03814; EC 2.4.99.28]
* BFG52_14535: penicillin-binding protein [K05366; EC 2.4.99.28, 3.4.16.4]
* BFG52_05505: penicillin-binding protein 1B [K05365; EC 2.4.99.28, 3.4.16.4]
* BFG52_15200: putative lipid II flippase FtsW [K03588; EC 2.4.99.28]
* BFG52_03705: rod shape-determining protein RodA [K05837; EC 2.4.99.28]
* BFG52_05170: penicillin-binding protein 2 [K05515; EC 3.4.16.4]
* BFG52_14560: peptide ABC transporter permease [K03587; EC 3.4.16.4]
* BFG52_06695: D-alanyl-D-alanine carboxypeptidase [K07258; EC 3.4.16.4]
* BFG52_11870: serine-type D-Ala-D-Ala carboxypeptidase [K07258; EC 3.4.16.4]
